Organism: Salinibacterium amurskyense. Proteins placed by automatic annotation (unreviewed entries).

Sub-pathway: S-adenosyl-L-methionine from L-methionine
Step 1 of 1: methionine adenosyltransferase (EC 2.5.1.6). Genes: metK (CLV85_1535, A0A2M9D9C6)
  L-methionine + ATP + H2O = S-adenosyl-L-methionine + phosphate + diphosphate [RHEA:21080]

Pathway: S-adenosyl-L-methionine biosynthesis (amino-acid biosynthesis) in Salinibacterium amurskyense.
